# Cyanoamino acid metabolism - Lysinibacillus fusiformis
KEGG pathway lfu00460
Organism: Lysinibacillus fusiformis (Prokaryotes > Bacteria > Bacilli > Lysinibacillus)
Genes are placed on KEGG's reference pathway by orthology. The organism may not use every step.
Class: Metabolism > Metabolism of other amino acids

Reactions:
  Formamide => Ammonia. Formamide + H2O <=> Formate + Ammonia (R00524, EC 3.5.1.49). Catalysed by formamidase: HR49_22885.
  L-Asparagine => L-Aspartate. L-Asparagine + H2O <=> L-Aspartate + Ammonia (R00485, EC 3.5.1.1). Catalysed by L-asparaginase: HR49_16705.
  Glycine <=> L-Serine. 5,10-Methylenetetrahydrofolate + Glycine + H2O <=> Tetrahydrofolate + L-Serine (R00945, EC 2.1.2.1). Catalysed by glycine hydroxymethyltransferase: HR49_21005.
